One subsystem of EMBL GEMs Alkalibacterium subtropicum DSM 23664, a genome-scale metabolic model of Alkalibacterium subtropicum DSM 23664: 10 reactions and 7 genes.
The model file names no subsystems; reactions are grouped by the subsystem or pathway that their identifiers have in BiGG, VMH, KEGG or MetaCyc, so a group may be only a fragment of its pathway.

1. Agmatinase, EC 3.5.3.11
   Agmatine + H2O -> Putrescine + Urea  (cytosol)

2. Putrescine Transaminase, EC 2.6.1.82
   2-Oxoglutarate + Putrescine -> 4-Aminobutanal + L-Glutamate  (cytosol)

3. Aminobutyraldehyde dehydrogenase, EC 1.2.1.3
   4-Aminobutanal + H2O + NAD+ -> 4-Aminobutanoate + 2 H+ + NADH  (cytosol)
   Genes: WP_091531721.1 or WP_091531903.1

4. Glutamate 5-kinase, EC 2.7.2.11
   ATP + L-Glutamate -> ADP + L-Glutamate 5-phosphate  (cytosol)
   Genes: WP_091530587.1

5. Glutamate-5-semialdehyde dehydrogenase, EC 1.2.1.41
   L-Glutamate 5-phosphate + H+ + NADPH -> L-Glutamate 5-semialdehyde + NADP+ + Phosphate  (cytosol)
   Genes: WP_091530585.1

6. L-glutamate 5-semialdehyde dehydratase (spontaneous)
   L-Glutamate 5-semialdehyde -> 1-Pyrroline-5-carboxylate + H+ + H2O  (cytosol)
   Genes: none (spontaneous)

7. Pyrroline-5-carboxylate reductase, EC 1.5.1.2
   1-Pyrroline-5-carboxylate + 2 H+ + NADPH -> NADP+ + L-Proline  (cytosol)
   Genes: WP_091529895.1

8. Pyrroline-5-carboxylate reductase(nadh), EC 1.5.99.8
   1-Pyrroline-5-carboxylate + 2 H+ + NADH -> NAD+ + L-Proline  (cytosol)
   Genes: WP_091529895.1

9. Ornithine carbamoyltransferase, EC 2.1.3.3
   Carbamoyl phosphate + Ornithine <-> L-Citrulline + H+ + Phosphate  (cytosol)
   Genes: WP_091529722.1 or WP_091530351.1

10. Ornithine transaminase, EC 2.6.1.13
   2-Oxoglutarate + Ornithine -> L-Glutamate + L-Glutamate 5-semialdehyde  (cytosol)

Subsystem: Arginine and proline metabolism